Multi-process regulation > G-protein-dependent signalling
Helianthus annuus, MapMan bin assignment (PLAZA 5.0)

Identifier: 27.9
Parent bin: Multi-process regulation
Child terms with annotated genes: Multi-process regulation > G-protein-dependent signalling > G-protein coupled receptor (GPCR) (1); Multi-process regulation > G-protein-dependent signalling > heterotrimeric G-protein complex (16); Multi-process regulation > G-protein-dependent signalling > G-protein signalling regulator (RGS1) (3)

Multi-process regulation > G-protein-dependent signalling > G-protein coupled receptor (GPCR) (1):
- HanXRQChr09g0261891

Multi-process regulation > G-protein-dependent signalling > heterotrimeric G-protein complex (16):
- HanXRQChr03g0074351
- HanXRQChr03g0092851
- HanXRQChr04g0127971
- HanXRQChr04g0127981
- HanXRQChr07g0199991
- HanXRQChr08g0227081
- HanXRQChr09g0276811
- HanXRQChr10g0307211
- HanXRQChr10g0319741
- HanXRQChr12g0354391
- HanXRQChr13g0410191
- HanXRQChr13g0423531
- HanXRQChr14g0447931
- HanXRQChr16g0514691
- HanXRQChr17g0538641
- HanXRQChr17g0558101

Multi-process regulation > G-protein-dependent signalling > G-protein signalling regulator (RGS1) (3):
- HanXRQChr08g0208021
- HanXRQChr08g0208031
- HanXRQChr12g0372081
